Organism: Paraburkholderia caffeinitolerans. Proteins placed by automatic annotation (unreviewed entries).

Sub-pathway: dUMP from dCTP (dUTP route)
Step 1 of 2: dCTP deaminase (EC 3.5.4.13). Genes: dcd (LMG28688_00309, A0A6J5FFF4)
  dCTP + H2O + H(+) = dUTP + NH4(+) [RHEA:22680]
Step 2 of 2: dUTP diphosphatase (EC 3.6.1.23). Genes: dut (LMG28688_02256, A0A6J5FWZ3)
  dUTP + H2O = dUMP + diphosphate + H(+) [RHEA:10248]

Pathway: dUMP biosynthesis (pyrimidine metabolism) in Paraburkholderia caffeinitolerans.
